Organism: Xylona heveae TC161. Proteins placed by automatic annotation (unreviewed entries).

Sub-pathway: lanosterol from farnesyl diphosphate
Step 1 of 3: squalene synthase (EC 2.5.1.21). Genes: L228DRAFT_245095 (A0A165I0S1)
  2 (2E,6E)-farnesyl diphosphate + NADH + H(+) = squalene + 2 diphosphate + NAD(+) [RHEA:32299]
  2 (2E,6E)-farnesyl diphosphate + NADPH + H(+) = squalene + 2 diphosphate + NADP(+) [RHEA:32295]
Step 2 of 3: squalene monooxygenase (EC 1.14.14.17). Genes: L228DRAFT_230101 (A0A165H2U0)
  squalene + reduced [NADPH--hemoprotein reductase] + O2 = (S)-2,3-epoxysqualene + oxidized [NADPH--hemoprotein reductase] + H2O + H(+) [RHEA:25282]

Pathway: lanosterol biosynthesis (terpene metabolism) in Xylona heveae TC161.
